Type VI secretion system in Salinicola tamaricis F01

Genome GCF_003006155.1 (Gammaproteobacteria); 13 of 25 orthologous groups present.

- TssA, Type VI secretion system cap component TssA/VasJ/EvfE, contains ImpA_N domain (COG3515): CN538_RS00040 (WP_106418140.1, 374 aa)
- TssB, Type VI secretion system sheath component TssB/VipA/Hcp2 (COG3516): CN538_RS23770 (WP_277985058.1, 348 aa)
- TssC, Type VI secretion system sheath component TssC/VipB (COG3517): CN538_RS23770 (WP_277985058.1, 348 aa), CN538_RS23780 (WP_277985059.1, 289 aa)
- TssD, Type VI secretion system tube protein TssD/Hcp (COG3157): CN538_RS00045 (WP_106418141.1, 176 aa)
- TssE, Type VI secretion system baseplate component TssE (COG3518): CN538_RS00105 (WP_242495421.1, 189 aa)
- TssF, Type VI secretion system baseplate component TssF/VasA (COG3519): CN538_RS23790 (WP_277985184.1, 216 aa)
- TssG, Type VI secretion system baseplate component TssG (COG3520): CN538_RS00115 (WP_106418148.1, 358 aa)
- TssI, Type VI secretion system spike component VgrG/TssI (COG3501): CN538_RS09605 (WP_106419281.1, 933 aa), CN538_RS21405 (WP_242495827.1, 150 aa), CN538_RS23760 (WP_277985056.1, 238 aa), CN538_RS23765 (WP_277985057.1, 174 aa)
- TssJ, Type VI secretion system outer membrane lipoprotein TssJ/VasD/EvfM/SciN (COG3521): CN538_RS00075 (WP_242495418.1, 178 aa)
- TssK, Type VI secretion system baseplate component TssK/ImpJ/VasE (COG3522): CN538_RS00070 (WP_106418143.1, 448 aa)
- TssL, Type VI secretion system membrane component TssL/VasF/DotU (COG3455): CN538_RS00065 (WP_242495417.1, 219 aa)
- TssM, Type VI secretion system membrane component TssM/ImcF/VasK (COG3523): CN538_RS00050 (WP_106418142.1, 829 aa), CN538_RS20565 (WP_207233566.1, 617 aa), CN538_RS20570 (WP_207233567.1, 522 aa), CN538_RS20575 (WP_207233568.1, 141 aa)
- PAAR, Type VI secretion system tip component, contains N-terminal Pro-Ala-Ala-Arg (PAAR) domain (COG4104): CN538_RS00025 (WP_242495415.1, 76 aa)
Not found in this genome: TssN (COG6047), TssO (COG6048), Fha1 (COG3456), TagF (COG3913), TagJ (COG4455), TagO (COG6040), Tai4 (COG6045), Tsi6 (COG6042), Tsi6 (COG6043), TsiV (COG6046), Tae4 (COG6044), VasL (COG6041)
